A KEGG organism pathway
Organism: Cebidichthys violaceus (monkeyface prickleback) (Eukaryotes > Animals > Fishes > other Teleostei)
Projected from a reference pathway through KEGG orthologs, so not all of it need apply to this organism.

[Reaction sequence 1]
Step 1: L-Leucine <=> 4-Methyl-2-oxopentanoate. L-Leucine + 2-Oxoglutarate <=> 4-Methyl-2-oxopentanoate + L-Glutamate (R01090, EC 2.6.1.42). Catalysed by branched-chain amino acid aminotransferase: bcat1 (137877077), bcat2 (137884095).
Step 2: 4-Methyl-2-oxopentanoate + Enzyme N6-(lipoyl)lysine => [Dihydrolipoyllysine-residue (2-methylpropanoyl)transferase] S-(3-methylbutanoyl)dihydrolipoyllysine. 4-Methyl-2-oxopentanoate + Thiamin diphosphate <=> 3-Methyl-1-hydroxybutyl-ThPP + CO2 (R07601, EC 1.2.4.4). Catalysed by 2-oxoisovalerate dehydrogenase E1 component subunit alpha: bckdha (137874756); 2-oxoisovalerate dehydrogenase E1 component subunit beta: bckdhb (137887230). Then: 3-Methyl-1-hydroxybutyl-ThPP + Enzyme N6-(lipoyl)lysine <=> [Dihydrolipoyllysine-residue (2-methylpropanoyl)transferase] S-(3-methylbutanoyl)dihydrolipoyllysine + Thiamin diphosphate (R07602, EC 1.2.4.4). Catalysed by 2-oxoisovalerate dehydrogenase E1 component subunit alpha: bckdha; 2-oxoisovalerate dehydrogenase E1 component subunit beta: bckdhb.
Step 3: [Dihydrolipoyllysine-residue (2-methylpropanoyl)transferase] S-(3-methylbutanoyl)dihydrolipoyllysine => 3-Methylbutanoyl-CoA + Enzyme N6-(dihydrolipoyl)lysine. 3-Methylbutanoyl-CoA + Enzyme N6-(dihydrolipoyl)lysine <=> CoA + [Dihydrolipoyllysine-residue (2-methylpropanoyl)transferase] S-(3-methylbutanoyl)dihydrolipoyllysine (R04097, EC 2.3.1.168). Catalysed by 2-oxoisovalerate dehydrogenase E2 component (dihydrolipoyl transacylase): dbt (137883727).
Step 4: Enzyme N6-(dihydrolipoyl)lysine => Enzyme N6-(lipoyl)lysine. Enzyme N6-(dihydrolipoyl)lysine + NAD+ <=> Enzyme N6-(lipoyl)lysine + NADH + H+ (R07618, EC 1.8.1.4). Catalysed by dihydrolipoyl dehydrogenase: dldh (137881390).
Step 5: From the product of step 3: 3-Methylbutanoyl-CoA => 3-Methylcrotonyl-CoA. 3-Methylbutanoyl-CoA + FAD <=> 3-Methylcrotonyl-CoA + FADH2 (R04095, EC 1.3.8.4, 1.3.8.7). Catalysed by acyl-CoA dehydrogenase: acadm (137892707); isovaleryl-CoA dehydrogenase: ivd (137884607).
Step 6: 3-Methylcrotonyl-CoA => 3-Methylglutaconyl-CoA. ATP + 3-Methylcrotonyl-CoA + HCO3- <=> ADP + Orthophosphate + 3-Methylglutaconyl-CoA (R04138, EC 6.4.1.4). Catalysed by 3-methylcrotonyl-CoA carboxylase alpha subunit: mccc1 (137883546); 3-methylcrotonyl-CoA carboxylase beta subunit: mccc2 (137866960), si:ch211-198n5.11 (137883503).
Step 7: 3-Methylglutaconyl-CoA <=> (S)-3-Hydroxy-3-methylglutaryl-CoA. (S)-3-Hydroxy-3-methylglutaryl-CoA <=> 3-Methylglutaconyl-CoA + H2O (R02085, EC 4.2.1.18). Catalysed by methylglutaconyl-CoA hydratase: auh (137868962).
Step 8: (S)-3-Hydroxy-3-methylglutaryl-CoA => Acetoacetate. (S)-3-Hydroxy-3-methylglutaryl-CoA <=> Acetyl-CoA + Acetoacetate (R01360, EC 4.1.3.4). Catalysed by hydroxymethylglutaryl-CoA lyase: hmgcl (137880518), hmgcll1 (137881736).

[Reaction sequence 2 (genes listed for only part of it)]
Step 1: Propanoyl-CoA => (S)-Methylmalonyl-CoA. ATP + Propanoyl-CoA + HCO3- <=> ADP + Orthophosphate + (S)-Methylmalonyl-CoA (R01859, EC 6.4.1.3). Catalysed by propionyl-CoA carboxylase alpha subunit: pcca (137878552); propionyl-CoA carboxylase beta subunit: pccb (137866448).
Step 2: (S)-Methylmalonyl-CoA <=> (R)-Methylmalonyl-CoA. (R)-Methylmalonyl-CoA <=> (S)-Methylmalonyl-CoA (R02765, EC 5.1.99.1). Catalysed by methylmalonyl-CoA/ethylmalonyl-CoA epimerase: mcee (137874211).
Step 3: (R)-Methylmalonyl-CoA <=> Succinyl-CoA. Reaction R00833. No gene is listed for this step.

[Further reactions]
- 3-Methyl-2-oxobutanoic acid + Thiamin diphosphate => 2-Methyl-1-hydroxypropyl-ThPP. 3-Methyl-2-oxobutanoic acid + Thiamin diphosphate <=> 2-Methyl-1-hydroxypropyl-ThPP + CO2 (R07599, EC 1.2.4.4). Catalysed by 2-oxoisovalerate dehydrogenase E1 component subunit alpha: bckdha; 2-oxoisovalerate dehydrogenase E1 component subunit beta: bckdhb.
- 2-Methyl-1-hydroxypropyl-ThPP + Enzyme N6-(lipoyl)lysine <=> [Dihydrolipoyllysine-residue (2-methylpropanoyl)transferase] S-(2-methylpropanoyl)dihydrolipoyllysine + Thiamin diphosphate (R07600, EC 1.2.4.4). Catalysed by 2-oxoisovalerate dehydrogenase E1 component subunit alpha: bckdha; 2-oxoisovalerate dehydrogenase E1 component subunit beta: bckdhb.
- (S)-3-Methyl-2-oxopentanoic acid + Thiamin diphosphate => 2-Methyl-1-hydroxybutyl-ThPP. (S)-3-Methyl-2-oxopentanoic acid + Thiamin diphosphate <=> 2-Methyl-1-hydroxybutyl-ThPP + CO2 (R07603, EC 1.2.4.4). Catalysed by 2-oxoisovalerate dehydrogenase E1 component subunit alpha: bckdha; 2-oxoisovalerate dehydrogenase E1 component subunit beta: bckdhb.
- Enzyme N6-(lipoyl)lysine + 2-Methyl-1-hydroxybutyl-ThPP => [Dihydrolipoyllysine-residue (2-methylpropanoyl)transferase] S-(2-methylbutanoyl)dihydrolipoyllysine + Thiamin diphosphate. 2-Methyl-1-hydroxybutyl-ThPP + Enzyme N6-(lipoyl)lysine <=> [Dihydrolipoyllysine-residue (2-methylpropanoyl)transferase] S-(2-methylbutanoyl)dihydrolipoyllysine + Thiamin diphosphate (R07604, EC 1.2.4.4). Catalysed by 2-oxoisovalerate dehydrogenase E1 component subunit alpha: bckdha; 2-oxoisovalerate dehydrogenase E1 component subunit beta: bckdhb.
- [Dihydrolipoyllysine-residue (2-methylpropanoyl)transferase] S-(2-methylbutanoyl)dihydrolipoyllysine => (S)-2-Methylbutanoyl-CoA + Enzyme N6-(dihydrolipoyl)lysine. (S)-2-Methylbutanoyl-CoA + Enzyme N6-(dihydrolipoyl)lysine <=> CoA + [Dihydrolipoyllysine-residue (2-methylpropanoyl)transferase] S-(2-methylbutanoyl)dihydrolipoyllysine (R03174, EC 2.3.1.168). Catalysed by 2-oxoisovalerate dehydrogenase E2 component (dihydrolipoyl transacylase): dbt.
- (S)-2-Methylbutanoyl-CoA => 2-Methylbut-2-enoyl-CoA. (S)-2-Methylbutanoyl-CoA + Acceptor <=> 2-Methylbut-2-enoyl-CoA + Reduced acceptor (R03172, EC 1.3.8.1, 1.3.8.5, 1.3.8.7). Catalysed by butyryl-CoA dehydrogenase: acads (137869148); acyl-CoA dehydrogenase: acadm; short-chain 2-methylacyl-CoA dehydrogenase: acadsb (137892024).
- 2-Methylbut-2-enoyl-CoA => (2S,3S)-3-Hydroxy-2-methylbutanoyl-CoA. (2S,3S)-3-Hydroxy-2-methylbutanoyl-CoA <=> 2-Methylbut-2-enoyl-CoA + H2O (R04204, EC 4.2.1.17). Catalysed by enoyl-CoA hydratase: echs1 (137881368); enoyl-CoA hydratase / 3-hydroxyacyl-CoA dehydrogenase / 3,2-trans-enoyl-CoA isomerase: ehhadh (137867034); enoyl-CoA hydratase / long-chain 3-hydroxyacyl-CoA dehydrogenase: hadhab (137880413).
- (2S,3S)-3-Hydroxy-2-methylbutanoyl-CoA <=> 2-Methylacetoacetyl-CoA. (2S,3S)-3-Hydroxy-2-methylbutanoyl-CoA + NAD+ <=> 2-Methylacetoacetyl-CoA + NADH + H+ (R04203, EC 1.1.1.178, 1.1.1.35). Catalysed by 3-hydroxyacyl-CoA dehydrogenase: hadh (137885277); enoyl-CoA hydratase / 3-hydroxyacyl-CoA dehydrogenase / 3,2-trans-enoyl-CoA isomerase: ehhadh; 3-hydroxyacyl-CoA dehydrogenase / 3-hydroxy-2-methylbutyryl-CoA dehydrogenase: 137884648, 137889579.
- 2-Methylacetoacetyl-CoA => Propanoyl-CoA + Acetyl-CoA. Propanoyl-CoA + Acetyl-CoA <=> CoA + 2-Methylacetoacetyl-CoA (R00927, EC 2.3.1.16). Catalysed by acetyl-CoA acyltransferase 2: acaa2 (137867484); acetyl-CoA acyltransferase: hadhb (137870943); acetyl-CoA acyltransferase 1: 137884666, 137890671.
- Acetyl-CoA <=> Acetoacetyl-CoA. 2 Acetyl-CoA <=> CoA + Acetoacetyl-CoA (R00238, EC 2.3.1.16, 2.3.1.9). Catalysed by acetyl-CoA C-acetyltransferase: acat1 (137880138), acat2 (137882281); acetyl-CoA acyltransferase 2: acaa2; acetyl-CoA acyltransferase: hadhb; acetyl-CoA acyltransferase 1: 137884666, 137890671.
- Acetyl-CoA + Acetoacetyl-CoA => (S)-3-Hydroxy-3-methylglutaryl-CoA. (S)-3-Hydroxy-3-methylglutaryl-CoA + CoA <=> Acetyl-CoA + H2O + Acetoacetyl-CoA (R01978, EC 2.3.3.10). Catalysed by hydroxymethylglutaryl-CoA synthase: hmgcs1 (137872256).
- [Dihydrolipoyllysine-residue (2-methylpropanoyl)transferase] S-(2-methylpropanoyl)dihydrolipoyllysine => 2-Methylpropanoyl-CoA + Enzyme N6-(dihydrolipoyl)lysine. 2-Methylpropanoyl-CoA + Enzyme N6-(dihydrolipoyl)lysine <=> CoA + [Dihydrolipoyllysine-residue (2-methylpropanoyl)transferase] S-(2-methylpropanoyl)dihydrolipoyllysine (R02662, EC 2.3.1.168). Catalysed by 2-oxoisovalerate dehydrogenase E2 component (dihydrolipoyl transacylase): dbt.
- 2-Methylpropanoyl-CoA => 2-Methylprop-2-enoyl-CoA. 2-Methylpropanoyl-CoA + Acceptor <=> 2-Methylprop-2-enoyl-CoA + Reduced acceptor (R02661, EC 1.3.8.1, 1.3.8.5, 1.3.8.7, 1.3.99.-). Catalysed by butyryl-CoA dehydrogenase: acads; acyl-CoA dehydrogenase: acadm; short-chain 2-methylacyl-CoA dehydrogenase: acadsb; isobutyryl-CoA dehydrogenase: acad8 (137876466).
- 2-Methylprop-2-enoyl-CoA => (S)-3-Hydroxyisobutyryl-CoA. 2-Methylprop-2-enoyl-CoA + H2O <=> (S)-3-Hydroxyisobutyryl-CoA (R04224, EC 4.2.1.17). Catalysed by enoyl-CoA hydratase: echs1; enoyl-CoA hydratase / 3-hydroxyacyl-CoA dehydrogenase / 3,2-trans-enoyl-CoA isomerase: ehhadh; enoyl-CoA hydratase / long-chain 3-hydroxyacyl-CoA dehydrogenase: hadhab.
- (S)-3-Hydroxyisobutyryl-CoA => (S)-3-Hydroxyisobutyrate. (S)-3-Hydroxyisobutyryl-CoA + H2O <=> CoA + (S)-3-Hydroxyisobutyrate (R05064, EC 3.1.2.4). Catalysed by 3-hydroxyisobutyryl-CoA hydrolase: hibch (137868360).
- (S)-3-Hydroxyisobutyrate <=> (S)-Methylmalonate semialdehyde. (S)-3-Hydroxyisobutyrate + NAD+ <=> (S)-Methylmalonate semialdehyde + NADH + H+ (R05066, EC 1.1.1.31). Catalysed by 3-hydroxyisobutyrate dehydrogenase: hibadha (137872661), hibadhb (137891506).
- (S)-Methylmalonate semialdehyde => Methylmalonate. (S)-Methylmalonate semialdehyde + NAD+ + H2O <=> Methylmalonate + NADH + H+ (R03869, EC 1.2.1.3). Catalysed by aldehyde dehydrogenase (NAD+): aldh3a2b (137876501), 137876653, 137876670, 137890466, aldh16a1 (137892113); aldehyde dehydrogenase family 9 member A1: aldh9a1b (137866026), aldh9a1a.1 (137870548); aldehyde dehydrogenase family 7 member A1: aldh7a1 (137870298).
- Methylmalonate => (R)-Methylmalonyl-CoA. Methylmalonate + CoA + ATP <=> (R)-Methylmalonyl-CoA + AMP + Diphosphate (R03383, EC 6.2.1.-). Catalysed by malonyl-CoA/methylmalonyl-CoA synthetase: acsf3 (137887863).
- (S)-Methylmalonate semialdehyde => Methylmalonate. Methylmalonate + Hydrogen peroxide <=> (S)-Methylmalonate semialdehyde + Oxygen + H2O (R03871, EC 1.2.3.1). Catalysed by aldehyde oxidase: aox6 (137878899).
- 3-Methylcrotonyl-CoA <=> 3-Hydroxyisovaleryl-CoA. 3-Hydroxyisovaleryl-CoA <=> 3-Methylcrotonyl-CoA + H2O (R04137, EC 4.2.1.17). Catalysed by enoyl-CoA hydratase: echs1; enoyl-CoA hydratase / 3-hydroxyacyl-CoA dehydrogenase / 3,2-trans-enoyl-CoA isomerase: ehhadh; enoyl-CoA hydratase / long-chain 3-hydroxyacyl-CoA dehydrogenase: hadhab.
- Acetoacetate <=> Acetoacetyl-CoA. Succinyl-CoA + Acetoacetate <=> Succinate + Acetoacetyl-CoA (R00410, EC 2.8.3.5). Catalysed by 3-oxoacid CoA-transferase: oxct1a (137871503).
- Acetoacetate => Acetoacetyl-CoA. ATP + Acetoacetate + CoA <=> AMP + Diphosphate + Acetoacetyl-CoA (R01357, EC 6.2.1.16). Catalysed by acetoacetyl-CoA synthetase: aacs (137879863).
- L-Valine <=> 3-Methyl-2-oxobutanoic acid. L-Valine + 2-Oxoglutarate <=> 3-Methyl-2-oxobutanoic acid + L-Glutamate (R01214, EC 2.6.1.42). Catalysed by branched-chain amino acid aminotransferase: bcat1, bcat2.
- (R)-3-Amino-2-methylpropanoate <=> 2-Methyl-3-oxopropanoate. (R)-3-Amino-2-methylpropanoate + Pyruvate <=> 2-Methyl-3-oxopropanoate + L-Alanine (R02050, EC 2.6.1.40). Catalysed by alanine-glyoxylate transaminase / (R)-3-amino-2-methylpropionate-pyruvate transaminase: 137868723, 137868724.
- 2-Methyl-3-oxopropanoate => Propanoyl-CoA. 2-Methyl-3-oxopropanoate + CoA + NAD+ <=> Propanoyl-CoA + CO2 + NADH + H+ (R00922, EC 1.2.1.27). Catalysed by malonate-semialdehyde dehydrogenase (acetylating) / methylmalonate-semialdehyde dehydrogenase: 137869541, 137871246.
- L-Isoleucine => (S)-3-Methyl-2-oxopentanoic acid. L-Isoleucine + H2O + Oxygen <=> (S)-3-Methyl-2-oxopentanoic acid + Ammonia + Hydrogen peroxide (R02197, EC 1.4.3.2). Catalysed by L-amino-acid oxidase: il4i1 (137868772), 137874860, 137874861, 137874862.
- L-Isoleucine <=> (S)-3-Methyl-2-oxopentanoic acid. L-Isoleucine + 2-Oxoglutarate <=> (S)-3-Methyl-2-oxopentanoic acid + L-Glutamate (R02199, EC 2.6.1.42). Catalysed by branched-chain amino acid aminotransferase: bcat1, bcat2.
- L-3-Aminoisobutanoate <=> (S)-Methylmalonate semialdehyde. L-3-Aminoisobutanoate + 2-Oxoglutarate <=> (S)-Methylmalonate semialdehyde + L-Glutamate (R04188, EC 2.6.1.22). Catalysed by 4-aminobutyrate aminotransferase / (S)-3-amino-2-methylpropionate transaminase: abat (137882447).

This pathway is Valine, leucine and isoleucine degradation - Cebidichthys violaceus (monkeyface prickleback).
KEGG pathway cve00280
Class: Metabolism > Amino acid metabolism

[Modules complete in this genome]
- Leucine degradation, leucine => acetoacetate + acetyl-CoA (M00036)
